EMBL GEMs Aquimarina longa SW024: Tyrosine, Tryptophan, and Phenylalanine Metabolism
Organism: Aquimarina longa SW024
22 reactions and 19 genes.
The model file names no subsystems; reactions are grouped by the subsystem or pathway that their identifiers have in BiGG, VMH, KEGG or MetaCyc, so a group may be only a fragment of its pathway.

- D-Erythrose 4-phosphate + H2O + Phosphoenolpyruvate -> 2-Dehydro-3-deoxy-D-arabino-heptonate 7-phosphate + Phosphate in the cytosol. 3-deoxy-D-arabino-heptulosonate 7-phosphate synthetase (EC 2.5.1.54), encoded by WP_062056175.1.
- 2-Dehydro-3-deoxy-D-arabino-heptonate 7-phosphate -> 3-Dehydroquinate + Phosphate in the cytosol. 3-dehydroquinate synthase (EC 4.2.3.4), encoded by WP_062057828.1 or WP_062061057.1.
- 3-Dehydroquinate -> 3-Dehydroshikimate + H2O in the cytosol. 3-dehydroquinate dehydratase, irreversible (EC 4.2.1.10), encoded by WP_062055620.1.
- 3-Dehydroshikimate + H+ + NADPH <-> NADP+ + Shikimate in the cytosol. Shikimate dehydrogenase (EC 1.1.1.282), encoded by WP_062059526.1.
- ATP + Shikimate -> ADP + H+ + Shikimate 5-phosphate in the cytosol. Shikimate kinase (EC 2.7.1.71), encoded by WP_062061057.1.
- Phosphoenolpyruvate + Shikimate 5-phosphate <-> 5-O-(1-Carboxyvinyl)-3-phosphoshikimate + Phosphate in the cytosol. 3-phosphoshikimate 1-carboxyvinyltransferase (EC 2.5.1.19), encoded by WP_062056161.1.
- 5-O-(1-Carboxyvinyl)-3-phosphoshikimate -> Chorismate + Phosphate in the cytosol. Chorismate synthase (EC 4.2.3.5), encoded by WP_062057784.1.
- Chorismate + L-Glutamine -> Anthranilate + L-Glutamate + H+ + Pyruvate in the cytosol. Anthranilate synthase (EC 4.1.3.27), encoded by WP_062059851.1 or WP_062059854.1 or (WP_062059851.1 and WP_062059853.1).
- Anthranilate + 5-Phospho-alpha-D-ribose 1-diphosphate -> Diphosphate + N-(5-Phospho-D-ribosyl)anthranilate in the cytosol. Anthranilate phosphoribosyltransferase (EC 2.4.2.18), encoded by WP_062059851.1 or WP_062059854.1.
- N-(5-Phospho-D-ribosyl)anthranilate -> 1-(2-Carboxyphenylamino)-1-deoxy-D-ribulose 5-phosphate in the cytosol. Phosphoribosylanthranilate isomerase (irreversible) (EC 5.3.1.24), encoded by WP_082422582.1.
- 1-(2-Carboxyphenylamino)-1-deoxy-D-ribulose 5-phosphate + H+ -> C'-(3-Indolyl)-glycerol 3-phosphate + CO2 + H2O in the cytosol. Indole-3-glycerol-phosphate synthase (EC 4.1.1.48), encoded by WP_062059860.1 or WP_082422582.1.
- C'-(3-Indolyl)-glycerol 3-phosphate + L-Serine -> Glyceraldehyde 3-phosphate + H2O + L-Tryptophan in the cytosol. Tryptophan synthase (indoleglycerol phosphate) (EC 4.2.1.20), encoded by WP_062060091.1 or (WP_062059864.1 and WP_062060091.1).
- C'-(3-Indolyl)-glycerol 3-phosphate -> Glyceraldehyde 3-phosphate + Indole in the cytosol. Tryptophan synthase (indoleglycerol phosphate) (EC 4.2.1.20), encoded by WP_062060091.1.
- Indole + L-Serine -> H2O + L-Tryptophan in the cytosol. Tryptophan synthase (indole) (EC 4.2.1.20), encoded by WP_062059864.1.
- 2-Oxoglutarate + L-Phenylalanine <-> L-Glutamate + Phenylpyruvate in the cytosol. Phenylalanine transaminase (EC 2.6.1.9), encoded by WP_062056179.1 or WP_062056946.1 or WP_062062543.1.
- 2-Oxoglutarate + L-Tyrosine <-> 3-(4-Hydroxyphenyl)pyruvate + L-Glutamate in the cytosol. Tyrosine transaminase (EC 2.6.1.1, 2.6.1.5, 2.6.1.57), encoded by WP_062056179.1 or WP_062056946.1 or WP_062062543.1.
- CoA + Phenylpyruvate + Ferredoxin (oxidized form 4:2) <-> CO2 + H+ + Phenylacetyl-CoA + Ferredoxin (reduced form 4:2) in the cytosol. Indolepyruvate ferredoxin oxidoreductase (phenylpyvurate), no gene assigned.
- CoA + Indolepyruvate + Ferredoxin (oxidized form 4:2) <-> CO2 + H+ + Ferredoxin (reduced form 4:2) + S-2-(indol-3-yl)acetyl-CoA in the cytosol. Indolepyruvate ferredoxin oxidoreductase, no gene assigned.
- Chorismate -> Prephenate in the cytosol. Chorismate mutase (EC 5.4.99.5), encoded by WP_062056175.1 or WP_062056181.1.
- NAD+ + Prephenate -> 3-(4-Hydroxyphenyl)pyruvate + CO2 + NADH in the cytosol. Prephenate dehydrogenase (EC 1.3.1.12), encoded by WP_062056177.1.
- H+ + Prephenate -> CO2 + H2O + Phenylpyruvate in the cytosol. Prephenate dehydratase (EC 4.2.1.91), encoded by WP_062056181.1.
- H+ + Indolepyruvate <-> CO2 + Indole 3 acetaldehyde in the cytosol. Indole 3 pyruvate decarboxylase (EC 4.1.1.74), no gene assigned.